# Ether lipid metabolism - Bicyclus anynana (squinting bush brown)
KEGG pathway bany00565
Organism: Bicyclus anynana (squinting bush brown) (Eukaryotes > Animals > Insects > Lepidoptera)
Derived from the reference map by orthology, which does not show that the pathway is active here.
Class: Metabolism > Lipid metabolism

## Reactions
- 1-(1-Alkenyl)-sn-glycero-3-phosphocholine => sn-Glycero-3-phosphocholine. 1-(1-Alkenyl)-sn-glycero-3-phosphocholine + H2O <=> Aldehyde + sn-Glycero-3-phosphocholine (R02745, EC 3.3.2.2). Catalysed by alkenylglycerophosphocholine hydrolase: 112053325.
- sn-Glycero-3-phosphoethanolamine => 1-(1-Alkenyl)-sn-glycero-3-phosphoethanolamine. 1-(1-Alkenyl)-sn-glycero-3-phosphoethanolamine + H2O <=> Aldehyde + sn-Glycero-3-phosphoethanolamine (R03415, EC 3.3.2.2). Catalysed by alkenylglycerophosphocholine hydrolase: 112053325.
- O-1-Alk-1-enyl-2-acyl-sn-glycero-3-phosphoethanolamine => 1-(1-Alkenyl)-sn-glycero-3-phosphoethanolamine. O-1-Alk-1-enyl-2-acyl-sn-glycero-3-phosphoethanolamine + H2O <=> 1-(1-Alkenyl)-sn-glycero-3-phosphoethanolamine + Carboxylate (R07379, EC 3.1.1.4). Catalysed by secretory phospholipase A2: 112043572, GXIVsPLA2 (112045556), 112045804, 112058397; phospholipase B1, membrane-associated: 112054330; calcium-independent phospholipase A2: iPLA2-VIA (112048385).
- O-1-Alk-1-enyl-2-acyl-sn-glycero-3-phosphoethanolamine <=> 1-Alkenyl-2-acylglycerol. O-1-Alk-1-enyl-2-acyl-sn-glycero-3-phosphoethanolamine + CMP <=> 1-Alkenyl-2-acylglycerol + CDP-ethanolamine (R07384, EC 2.7.8.1). Catalysed by ethanolaminephosphotransferase: 112043913, 112045285, 112045300; choline/ethanolamine phosphotransferase: bbc (112049557).
- O-1-Alk-1-enyl-2-acyl-sn-glycero-3-phosphoethanolamine => 2-Acyl-1-(1-alkenyl)-sn-glycero-3-phosphate. O-1-Alk-1-enyl-2-acyl-sn-glycero-3-phosphoethanolamine + H2O <=> 2-Acyl-1-(1-alkenyl)-sn-glycero-3-phosphate + Ethanolamine (R07385, EC 3.1.4.4). Catalysed by phospholipase D1/2: Pld (112044320); phospholipase D3/4: 112052789.
- 1-Alkyl-2-acetyl-sn-glycerol => 2-Acetyl-1-alkyl-sn-glycero-3-phosphocholine. CDP-choline + 1-Alkyl-2-acetyl-sn-glycerol <=> CMP + 2-Acetyl-1-alkyl-sn-glycero-3-phosphocholine (R04321, EC 2.7.8.2). Catalysed by choline/ethanolamine phosphotransferase: bbc.
- 2-Acetyl-1-alkyl-sn-glycero-3-phosphocholine => 1-Organyl-2-lyso-sn-glycero-3-phosphocholine. 2-Acetyl-1-alkyl-sn-glycero-3-phosphocholine + H2O <=> 1-Organyl-2-lyso-sn-glycero-3-phosphocholine + Acetate (R04452, EC 3.1.1.47). Catalysed by platelet-activating factor acetylhydrolase IB subunit alpha: 112054126; platelet-activating factor acetylhydrolase IB subunit beta/gamma: Paf-AHalpha (112048674).
- 1-Organyl-2-lyso-sn-glycero-3-phosphocholine => 2-Acetyl-1-alkyl-sn-glycero-3-phosphocholine. Acetyl-CoA + 1-Organyl-2-lyso-sn-glycero-3-phosphocholine <=> CoA + 2-Acetyl-1-alkyl-sn-glycero-3-phosphocholine (R03437, EC 2.3.1.67). Catalysed by lysophosphatidylcholine acyltransferase / lyso-PAF acetyltransferase: LPCAT (112046784).
- 1-Organyl-2-lyso-sn-glycero-3-phosphocholine => 1-Radyl-2-acyl-sn-glycero-3-phosphocholine. Acyl-CoA + 1-Organyl-2-lyso-sn-glycero-3-phosphocholine <=> CoA + 1-Radyl-2-acyl-sn-glycero-3-phosphocholine (R03438, EC 2.3.1.23). Catalysed by lysophosphatidylcholine acyltransferase / lyso-PAF acetyltransferase: LPCAT.
- 1-Radyl-2-acyl-sn-glycero-3-phosphocholine => 1-Organyl-2-lyso-sn-glycero-3-phosphocholine. 1-Radyl-2-acyl-sn-glycero-3-phosphocholine + H2O <=> 1-Organyl-2-lyso-sn-glycero-3-phosphocholine + Carboxylate (R07387, EC 3.1.1.4). Catalysed by secretory phospholipase A2: 112043572, GXIVsPLA2, 112045804, 112058397; phospholipase B1, membrane-associated: 112054330; calcium-independent phospholipase A2: iPLA2-VIA.
- 2-Acyl-1-alkyl-sn-glycero-3-phosphate => 1-Alkyl-2-acylglycerol. 2-Acyl-1-alkyl-sn-glycero-3-phosphate + H2O <=> 1-Alkyl-2-acylglycerol + Orthophosphate (R04162, EC 3.1.3.4). Catalysed by phospholipid phosphatase: 112047669, 112047678, 112047679, 112052776, 112052781, 112052782.
- 1-Alkyl-2-acylglycerol => 1-Alkyl-2-acylglycerophosphoethanolamine. CDP-ethanolamine + 1-Alkyl-2-acylglycerol <=> CMP + 1-Alkyl-2-acylglycerophosphoethanolamine (R06364, EC 2.7.8.1). Catalysed by ethanolaminephosphotransferase: 112043913, 112045285, 112045300; choline/ethanolamine phosphotransferase: bbc.
- 1-Alkyl-2-acylglycerophosphoethanolamine => O-1-Alk-1-enyl-2-acyl-sn-glycero-3-phosphoethanolamine. 1-Alkyl-2-acylglycerophosphoethanolamine + 2 Ferrocytochrome b5 + Oxygen + 2 H+ <=> O-1-Alk-1-enyl-2-acyl-sn-glycero-3-phosphoethanolamine + 2 Ferricytochrome b5 + 2 H2O (R04571, EC 1.14.19.77). Catalysed by plasmanylethanolamine desaturase: Kua (112058569).
- 1-Alkyl-2-acylglycerol => 1-Radyl-2-acyl-sn-glycero-3-phosphocholine. 1-Alkyl-2-acylglycerol + CDP-choline <=> 1-Radyl-2-acyl-sn-glycero-3-phosphocholine + CMP (R07389, EC 2.7.8.2). Catalysed by choline/ethanolamine phosphotransferase: bbc.
- Acylglycerone phosphate => O-Alkylglycerone phosphate. Acylglycerone phosphate + Long-chain alcohol <=> O-Alkylglycerone phosphate + Long-chain acid anion (R04311, EC 2.5.1.26). Catalysed by alkyldihydroxyacetonephosphate synthase: Agps (112046507).
